Lipid metabolism > fatty acid metabolism > citrate shuttle
Oryza sativa Japonica Group, MapMan bin assignment (MapMan store resource 541)

Identifier: 5.1.1
Parent bin: Lipid metabolism > fatty acid metabolism
Child terms with annotated genes: Lipid metabolism > fatty acid metabolism > citrate shuttle > mitochondrial dicarboxylate transporter (2); Lipid metabolism > fatty acid metabolism > citrate shuttle > ATP-dependent citrate lyase heterodimer (4); Lipid metabolism > fatty acid metabolism > citrate shuttle > cytosolic NAD-dependent malate dehydrogenase (2); Lipid metabolism > fatty acid metabolism > citrate shuttle > cytosolic NADP-dependent malic enzyme (4); Lipid metabolism > fatty acid metabolism > citrate shuttle > MPC pyruvate carrier complex (5)

Lipid metabolism > fatty acid metabolism > citrate shuttle > mitochondrial dicarboxylate transporter (2):
- LOC4338082 (mitochondrial dicarboxylate/tricarboxylate transporter DTC)
- LOC4350398 (mitochondrial dicarboxylate/tricarboxylate transporter DTC)

Lipid metabolism > fatty acid metabolism > citrate shuttle > ATP-dependent citrate lyase heterodimer (4):
LOC4325777 LOC4352549 LOC9272295 LOC9272485

Lipid metabolism > fatty acid metabolism > citrate shuttle > cytosolic NAD-dependent malate dehydrogenase (2):
- LOC4336595 (malate dehydrogenase, cytoplasmic-like)
- LOC4348905 (malate dehydrogenase, cytoplasmic-like)

Lipid metabolism > fatty acid metabolism > citrate shuttle > cytosolic NADP-dependent malic enzyme (4):
- LOC4326552 (NADP-dependent malic enzyme)
- LOC4326769 (NADP-dependent malic enzyme, chloroplastic-like)
- LOC4324717 (NADP-dependent malic enzyme)
- LOC4338007 (NADP-dependent malic enzyme, chloroplastic-like)

Lipid metabolism > fatty acid metabolism > citrate shuttle > MPC pyruvate carrier complex (5):
LOC4343123, LOC4343558, LOC4345333, LOC4345559, LOC4346901
